# Alanine, aspartate and glutamate metabolism - Poecilia mexicana (shortfin molly)
KEGG pathway pmei00250
Organism: Poecilia mexicana (shortfin molly) (Eukaryotes > Animals > Fishes > other Teleostei)
Derived from the reference map by orthology, which does not show that the pathway is active here.
Class: Metabolism > Amino acid metabolism

## GABA (gamma-Aminobutyrate) shunt (module M00027, complete in this genome)
1. L-Glutamate => 4-Aminobutanoate. L-Glutamate <=> 4-Aminobutanoate + CO2 (R00261, EC 4.1.1.15). Catalysed by glutamate decarboxylase: 106904511, gad2 (106923944), gad1a (106932931).
2. 4-Aminobutanoate <=> Succinate semialdehyde. 4-Aminobutanoate + 2-Oxoglutarate <=> Succinate semialdehyde + L-Glutamate (R01648, EC 2.6.1.19). Catalysed by 4-aminobutyrate aminotransferase / (S)-3-amino-2-methylpropionate transaminase: abat (106933365).
3. Succinate semialdehyde => Succinate. Succinate semialdehyde + NAD+ + H2O <=> Succinate + NADH + H+ (R00713, EC 1.2.1.24). Catalysed by succinate-semialdehyde dehydrogenase: aldh5a1 (106907429).

## Further reactions
  L-Glutamate <=> Ammonia + 2-Oxoglutarate. L-Glutamate + NAD+ + H2O <=> 2-Oxoglutarate + Ammonia + NADH + H+ (R00243, EC 1.4.1.3). Catalysed by glutamate dehydrogenase (NAD(P)+): 106903851, glud1b (106904366).
  L-Glutamate <=> Ammonia + 2-Oxoglutarate. L-Glutamate + NADP+ + H2O <=> 2-Oxoglutarate + Ammonia + NADPH + H+ (R00248, EC 1.4.1.3). Catalysed by glutamate dehydrogenase (NAD(P)+): 106903851, glud1b.
  L-Glutamate => L-Glutamine. ATP + L-Glutamate + Ammonia <=> ADP + Orthophosphate + L-Glutamine (R00253, EC 6.3.1.2). Catalysed by glutamine synthetase: 106906227, 106911231, glulb (106920126), glula (106929028).
  L-Glutamine => Ammonia + L-Glutamate. L-Glutamine + H2O <=> L-Glutamate + Ammonia (R00256, EC 3.5.1.2, 6.3.5.5). Catalysed by glutaminase: glsb (106907677), 106914726, gls2b (106923333), 106934085; carbamoyl-phosphate synthase / aspartate carbamoyltransferase / dihydroorotase: cad (106917232).
  Ammonia => Carbamoyl phosphate. 2 ATP + Ammonia + CO2 + H2O <=> 2 ADP + Orthophosphate + Carbamoyl phosphate (R00149, EC 6.3.4.16). Catalysed by carbamoyl-phosphate synthase (ammonia): cps1 (106918783).
  L-Glutamine => Carbamoyl phosphate. 2 ATP + L-Glutamine + HCO3- + H2O <=> 2 ADP + Orthophosphate + L-Glutamate + Carbamoyl phosphate (R00575, EC 6.3.5.5). Catalysed by carbamoyl-phosphate synthase / aspartate carbamoyltransferase / dihydroorotase: cad.
  2-Oxoglutaramate => 2-Oxoglutarate. 2-Oxoglutaramate + H2O <=> 2-Oxoglutarate + Ammonia (R00269, EC 3.5.1.3). Catalysed by omega-amidase: nit2 (106928061).
  L-Glutamine => D-Glucosamine 6-phosphate. L-Glutamine + D-Fructose 6-phosphate <=> L-Glutamate + D-Glucosamine 6-phosphate (R00768, EC 2.6.1.16). Catalysed by glutamine---fructose-6-phosphate transaminase (isomerizing): gfpt1 (106914987), gfpt2 (106920876).
  L-Glutamine => 5-Phosphoribosylamine. 5-Phosphoribosylamine + Diphosphate + L-Glutamate <=> L-Glutamine + 5-Phospho-alpha-D-ribose 1-diphosphate + H2O (R01072, EC 2.4.2.14). Catalysed by amidophosphoribosyltransferase: ppat (106919642).
  (S)-1-Pyrroline-5-carboxylate <=> L-Glutamate. (S)-1-Pyrroline-5-carboxylate + NAD+ + 2 H2O <=> L-Glutamate + NADH + H+ (R00707, EC 1.2.1.88). Catalysed by 1-pyrroline-5-carboxylate dehydrogenase: aldh4a1 (106908475).
  (S)-1-Pyrroline-5-carboxylate <=> L-Glutamate. (S)-1-Pyrroline-5-carboxylate + NADP+ + 2 H2O <=> L-Glutamate + NADPH + H+ (R00708, EC 1.2.1.88). Catalysed by 1-pyrroline-5-carboxylate dehydrogenase: aldh4a1.
  Citrate => beta-Citryl-L-glutamate. ATP + Citrate + L-Glutamate <=> ADP + Orthophosphate + beta-Citryl-L-glutamate (R10677, EC 6.3.1.17). Catalysed by beta-citrylglutamate/N-acetylaspartylglutamate synthase: rimkla (106907435).
  L-Alanine <=> Pyruvate. L-Alanine + 2-Oxoglutarate <=> Pyruvate + L-Glutamate (R00258, EC 2.6.1.2). Catalysed by alanine transaminase: 106919106, 106919109, 106919110, si:ch211-217a12.1 (106919746), gpt (106924537), 106930998.
  L-Alanine => Pyruvate. L-Alanine + Glyoxylate <=> Pyruvate + Glycine (R00369, EC 2.6.1.44). Catalysed by alanine-glyoxylate transaminase / (R)-3-amino-2-methylpropionate-pyruvate transaminase: agxt2 (106918658); alanine-glyoxylate transaminase / serine-glyoxylate transaminase / serine-pyruvate transaminase: agxtb (106903813), agxta (106925048).
  2-Oxosuccinamate => Oxaloacetate. 2-Oxosuccinamate + H2O <=> Oxaloacetate + Ammonia (R00348, EC 3.5.1.3). Catalysed by omega-amidase: nit2.
  L-Aspartate <=> Oxaloacetate. L-Aspartate + 2-Oxoglutarate <=> Oxaloacetate + L-Glutamate (R00355, EC 2.6.1.1). Catalysed by aspartate aminotransferase, cytoplasmic: got1 (106916429), 106927082; aspartate aminotransferase, mitochondrial: got2b (106921977).
  L-Aspartate => Oxaloacetate. L-Aspartate + H2O + Oxygen <=> Oxaloacetate + Ammonia + Hydrogen peroxide (R00357, EC 1.4.3.2). Catalysed by L-amino-acid oxidase: il4i1 (106908903), 106911400, 106926808, 106926809, 106926813, 106926815.
  D-Aspartate => Oxaloacetate. D-Aspartate + H2O + Oxygen <=> Oxaloacetate + Ammonia + Hydrogen peroxide (R00359, EC 1.4.3.1). Catalysed by D-aspartate oxidase: ddo (106907106).
  L-Asparagine => L-Aspartate. L-Asparagine + H2O <=> L-Aspartate + Ammonia (R00485, EC 3.5.1.1). Catalysed by L-asparaginase / beta-aspartyl-peptidase: 106911446, asrgl1 (106916175).
  L-Aspartate => N-Acetyl-L-aspartate. Acetyl-CoA + L-Aspartate <=> CoA + N-Acetyl-L-aspartate (R00487, EC 2.3.1.17). Catalysed by aspartate N-acetyltransferase: aspnat (106932174).
  N-Acetyl-L-aspartate => L-Aspartate. N-Acetyl-L-aspartate + H2O <=> Acetate + L-Aspartate (R00488, EC 3.5.1.15). Catalysed by aspartoacylase: aspa (106919397).
  L-Aspartate <=> L-Asparagine. ATP + L-Aspartate + L-Glutamine + H2O <=> AMP + Diphosphate + L-Asparagine + L-Glutamate (R00578, EC 6.3.5.4). Catalysed by asparagine synthase (glutamine-hydrolysing): asns (106921153).
  L-Aspartate => N6-(1,2-Dicarboxyethyl)-AMP. GTP + IMP + L-Aspartate <=> GDP + Orthophosphate + N6-(1,2-Dicarboxyethyl)-AMP (R01135, EC 6.3.4.4). Catalysed by adenylosuccinate synthase: adss1 (106913939), adss2l (106922722), adss2 (106927534).
  N6-(1,2-Dicarboxyethyl)-AMP => Fumarate. N6-(1,2-Dicarboxyethyl)-AMP <=> Fumarate + AMP (R01083, EC 4.3.2.2). Catalysed by adenylosuccinate lyase: adsl (106907815).
  L-Aspartate => N-Carbamoyl-L-aspartate. Carbamoyl phosphate + L-Aspartate <=> Orthophosphate + N-Carbamoyl-L-aspartate (R01397, EC 2.1.3.2). Catalysed by carbamoyl-phosphate synthase / aspartate carbamoyltransferase / dihydroorotase: cad.
  L-Aspartate => N-(L-Arginino)succinate. ATP + L-Citrulline + L-Aspartate <=> AMP + Diphosphate + N-(L-Arginino)succinate (R01954, EC 6.3.4.5). Catalysed by argininosuccinate synthase: ass1 (106917434).
  N-(L-Arginino)succinate => Fumarate. N-(L-Arginino)succinate <=> Fumarate + L-Arginine (R01086, EC 4.3.2.1). Catalysed by argininosuccinate lyase: asl (106907009).
  N-Acetyl-L-aspartate => N-Acetylaspartylglutamate. ATP + N-Acetyl-L-aspartate + L-Glutamate <=> ADP + Orthophosphate + N-Acetylaspartylglutamate (R10678, EC 6.3.2.41). Catalysed by beta-citrylglutamate/N-acetylaspartylglutamate synthase: rimkla.

## Modules complete in this genome
  GABA (gamma-Aminobutyrate) shunt (M00027)
